Organism: Oryza alta
Source: MapMan bin assignment (PLAZA 5.0)

Genes assigned to this bin (7):
GWHGAZTO037994, GWHGAZTO086810, GWHGAZTO007373, GWHGAZTO059709, GWHGAZTO072209, GWHGAZTO023020, GWHGAZTO001443

MapMan bin: RNA processing > pre-mRNA splicing > U2-type-intron-specific major spliceosome > U4/U6 small nuclear ribonucleoprotein particle (snRNP) > protein factor (NHP2L1/SNU13)
Identifier: 16.2.1.3.4
Parent bin: RNA processing > pre-mRNA splicing > U2-type-intron-specific major spliceosome > U4/U6 small nuclear ribonucleoprotein particle (snRNP)
